UMP biosynthesis via de novo pathway in Humibacter ginsenosidimutans

Class: Pyrimidine metabolism. Proteins placed by automatic annotation (unreviewed entries).

Sub-pathway: (S)-dihydroorotate from bicarbonate
Step 1 of 3: carbamoyl-phosphate synthase (glutamine-hydrolyzing) (EC 6.3.5.5); glutaminase (EC 3.5.1.2). Genes: carA (FPZ11_02630, A0A5B8M9A7)
  hydrogencarbonate + L-glutamine + 2 ATP + H2O = carbamoyl phosphate + L-glutamate + 2 ADP + phosphate + 2 H(+) [RHEA:18633]
  L-glutamine + H2O = L-glutamate + NH4(+) [RHEA:15889]
Step 1 of 3: carbamoyl-phosphate synthase (glutamine-hydrolyzing) (EC 6.3.5.5); carbamoyl-phosphate synthase (ammonia) (EC 6.3.4.16). Genes: carB (FPZ11_02625, A0A5B8M2E0)
  hydrogencarbonate + L-glutamine + 2 ATP + H2O = carbamoyl phosphate + L-glutamate + 2 ADP + phosphate + 2 H(+) [RHEA:18633]
  hydrogencarbonate + NH4(+) + 2 ATP = carbamoyl phosphate + 2 ADP + phosphate + 2 H(+) [RHEA:18029]
Step 2 of 3: aspartate carbamoyltransferase (EC 2.1.3.2). Genes: FPZ11_07690 (A0A5B8M4R3)
  carbamoyl phosphate + L-aspartate = N-carbamoyl-L-aspartate + phosphate + H(+) [RHEA:20013]
Step 3 of 3: dihydroorotase (EC 3.5.2.3). Genes: pyrC (FPZ11_02640, A0A5B8M278)
  (S)-dihydroorotate + H2O = N-carbamoyl-L-aspartate + H(+) [RHEA:24296]

Sub-pathway: orotate from (S)-dihydroorotate (quinone route)
Step 1 of 1: dihydroorotate dehydrogenase (quinone) (EC 1.3.5.2). Genes: pyrD (FPZ11_01760, A0A5B8LYV0)
  (S)-dihydroorotate + a quinone = orotate + a quinol [RHEA:30187]

Sub-pathway: UMP from orotate
Step 1 of 2: orotate phosphoribosyltransferase (EC 2.4.2.10). Genes: pyrE (FPZ11_11345, A0A5B8M5P5)
  orotidine 5'-phosphate + diphosphate = orotate + 5-phospho-alpha-D-ribose 1-diphosphate [RHEA:10380]
Step 2 of 2: orotidine-5'-phosphate decarboxylase (EC 4.1.1.23). Genes: pyrF (FPZ11_02620, A0A5B8M1M3)
  orotidine 5'-phosphate + H(+) = UMP + CO2 [RHEA:11596]
